A KEGG organism pathway
Organism: Alcaligenes aquatilis (Prokaryotes > Bacteria > Betaproteobacteria > Alcaligenes)
The steps and any description are KEGG's general ones. This genome's genes are matched to them by orthology.

Reaction sequence 1
(1) UMP <=> UDP. ATP + UMP <=> ADP + UDP (R00158, EC 2.7.4.22). Catalysed by uridylate kinase: D3M96_11080.
(2) UDP <=> UTP. ATP + UDP <=> ADP + UTP (R00156, EC 2.7.4.6). Catalysed by nucleoside-diphosphate kinase: D3M96_12435.
(3) UTP => CTP. ATP + UTP + Ammonia <=> ADP + Orthophosphate + CTP (R00571, EC 6.3.4.2). Catalysed by CTP synthase: D3M96_13550. Alternatively: ATP + UTP + L-Glutamine + H2O <=> ADP + Orthophosphate + CTP + L-Glutamate (R00573, EC 6.3.4.2). Catalysed by CTP synthase: D3M96_13550.
(4) CTP <=> CDP. ATP + CDP <=> ADP + CTP (R00570, EC 2.7.4.6). Catalysed by nucleoside-diphosphate kinase: D3M96_12435.

Reaction sequence 2
(1) ADP => dADP. dADP + Thioredoxin disulfide + H2O <=> Thioredoxin + ADP (R02017, EC 1.17.4.1). Catalysed by ribonucleoside-diphosphate reductase alpha chain: D3M96_04640; ribonucleoside-diphosphate reductase beta chain: D3M96_04645.
(2) dADP => dATP. ATP + dADP <=> ADP + dATP (R01137, EC 2.7.4.6). Catalysed by nucleoside-diphosphate kinase: D3M96_12435.
(3) New starting compound: GDP => dGDP. dGDP + Thioredoxin disulfide + H2O <=> GDP + Thioredoxin (R02019, EC 1.17.4.1). Catalysed by ribonucleoside-diphosphate reductase alpha chain: D3M96_04640; ribonucleoside-diphosphate reductase beta chain: D3M96_04645.
(4) dGDP => dGTP. ATP + dGDP <=> ADP + dGTP (R01857, EC 2.7.4.6). Catalysed by nucleoside-diphosphate kinase: D3M96_12435.
(5) New starting compound: CDP => dCDP. dCDP + Thioredoxin disulfide + H2O <=> Thioredoxin + CDP (R02024, EC 1.17.4.1). Catalysed by ribonucleoside-diphosphate reductase alpha chain: D3M96_04640; ribonucleoside-diphosphate reductase beta chain: D3M96_04645.
(6) dCDP <=> dCTP. ATP + dCDP <=> ADP + dCTP (R02326, EC 2.7.4.6). Catalysed by nucleoside-diphosphate kinase: D3M96_12435.
(7) New starting compound: UDP => dUDP. dUDP + Thioredoxin disulfide + H2O <=> Thioredoxin + UDP (R02018, EC 1.17.4.1). Catalysed by ribonucleoside-diphosphate reductase alpha chain: D3M96_04640; ribonucleoside-diphosphate reductase beta chain: D3M96_04645.
(8) dUDP <=> dUTP. ATP + dUDP <=> ADP + dUTP (R02331, EC 2.7.4.6). Catalysed by nucleoside-diphosphate kinase: D3M96_12435.

Reaction sequence 3
(1) L-Glutamine => Carbamoyl phosphate. 2 ATP + L-Glutamine + HCO3- + H2O <=> 2 ADP + Orthophosphate + L-Glutamate + Carbamoyl phosphate (R00575, EC 6.3.5.5). Catalysed by carbamoyl-phosphate synthase large subunit: D3M96_05200; carbamoyl-phosphate synthase small subunit: D3M96_05195.
(2) Carbamoyl phosphate => N-Carbamoyl-L-aspartate. Carbamoyl phosphate + L-Aspartate <=> Orthophosphate + N-Carbamoyl-L-aspartate (R01397, EC 2.1.3.2). Catalysed by aspartate carbamoyltransferase catalytic subunit: D3M96_11885.
(3) N-Carbamoyl-L-aspartate <=> (S)-Dihydroorotate. (S)-Dihydroorotate + H2O <=> N-Carbamoyl-L-aspartate (R01993, EC 3.5.2.3). Catalysed by dihydroorotase: D3M96_09220, D3M96_15330.
(4) (S)-Dihydroorotate <=> Orotate. (S)-Dihydroorotate + Quinone <=> Orotate + Hydroquinone (R01868, EC 1.3.5.2). Catalysed by dihydroorotate dehydrogenase: D3M96_15210.
(5) Orotate + 5-Phospho-alpha-D-ribose 1-diphosphate <=> Orotidine 5'-phosphate. Orotidine 5'-phosphate + Diphosphate <=> Orotate + 5-Phospho-alpha-D-ribose 1-diphosphate (R01870, EC 2.4.2.10). Catalysed by orotate phosphoribosyltransferase: D3M96_17035.
(6) Orotidine 5'-phosphate => UMP. Orotidine 5'-phosphate <=> UMP + CO2 (R00965, EC 4.1.1.23). Catalysed by orotidine-5'-phosphate decarboxylase: pyrF (D3M96_15765).

Reaction sequence 4 (genes listed for only part of it)
(1) UDP => dUDP. Reaction R02018 (D3M96_04640, D3M96_04645), as in step 7 of reaction sequence 2.
(2) dUDP <=> dUTP. Reaction R02331 (D3M96_12435), as in step 8 of reaction sequence 2.
(3) dUTP => dUMP. dUTP + H2O <=> dUMP + Diphosphate (R02100, EC 3.6.1.23). Catalysed by dUTP diphosphatase: D3M96_08765.
(4) dUMP => dTMP. dUMP + 5,10-Methylenetetrahydrofolate <=> Dihydrofolate + dTMP (R02101, EC 2.1.1.45). Catalysed by thymidylate synthase: D3M96_03615.
(5) dTMP => dTDP. Reaction R02094. No gene is listed for this step.
(6) dTDP <=> dTTP. ATP + dTDP <=> ADP + dTTP (R02093, EC 2.7.4.6). Catalysed by nucleoside-diphosphate kinase: D3M96_12435.

Further reactions
  3-Ureidopropionate => beta-Alanine. 3-Ureidopropionate + H2O <=> beta-Alanine + CO2 + Ammonia (R00905, EC 3.5.1.6). Catalysed by beta-ureidopropionase / N-carbamoyl-L-amino-acid hydrolase: D3M96_01490, D3M96_10145.
  (R)-3-Ureidoisobutyrate => (R)-3-Amino-2-methylpropanoate. (R)-3-Ureidoisobutyrate + H2O <=> (R)-3-Amino-2-methylpropanoate + CO2 + Ammonia (R04666, EC 3.5.1.6). Catalysed by beta-ureidopropionase / N-carbamoyl-L-amino-acid hydrolase: D3M96_01490, D3M96_10145.
  3-Oxopropanoate => 3-Hydroxypropanoate. 3-Hydroxypropanoate + NADP+ <=> 3-Oxopropanoate + NADPH + H+ (R09289, EC 1.1.1.-). Catalysed by 3-hydroxy acid dehydrogenase / malonic semialdehyde reductase: D3M96_10365.
  Uracil => UMP. UMP + Diphosphate <=> Uracil + 5-Phospho-alpha-D-ribose 1-diphosphate (R00966, EC 2.4.2.9). Catalysed by uracil phosphoribosyltransferase: D3M96_04300.
  UMP => Uridine. UMP + H2O <=> Uridine + Orthophosphate (R00963, EC 3.1.3.5). Catalysed by 5'-nucleotidase: D3M96_00210; 5'/3'-nucleotidase: surE (D3M96_11410).
  dUMP => Deoxyuridine. dUMP + H2O <=> Deoxyuridine + Orthophosphate (R02102, EC 3.1.3.5). Catalysed by 5'-nucleotidase: D3M96_00210; 5'/3'-nucleotidase: surE.
  dTMP => Thymidine. dTMP + H2O <=> Thymidine + Orthophosphate (R01569, EC 3.1.3.5). Catalysed by 5'-nucleotidase: D3M96_00210; 5'/3'-nucleotidase: surE.
  dTTP => dTMP. dTTP + H2O <=> dTMP + Diphosphate (R11323, EC 3.6.1.-). Catalysed by nucleoside triphosphate pyrophosphatase: D3M96_13365.
  UTP => UMP. UTP + H2O <=> UMP + Diphosphate (R00662, EC 3.6.1.-). Catalysed by nucleoside triphosphate pyrophosphatase: D3M96_13365.
  UTP => dUTP. UTP + Formate <=> dUTP + CO2 + H2O (R11635, EC 1.1.98.6). Catalysed by ribonucleoside-triphosphate reductase (formate): D3M96_01195.
  CTP => CMP. CTP + H2O <=> CMP + Diphosphate (R00515, EC 3.6.1.-). Catalysed by nucleoside triphosphate pyrophosphatase: D3M96_13365.
  CMP => Cytidine. CMP + H2O <=> Cytidine + Orthophosphate (R00511, EC 3.1.3.5). Catalysed by 5'-nucleotidase: D3M96_00210; 5'/3'-nucleotidase: surE.
  CMP <=> CDP. ATP + CMP <=> ADP + CDP (R00512, EC 2.7.4.25). Catalysed by CMP/dCMP kinase: D3M96_12820.
  dCMP => Deoxycytidine. dCMP + H2O <=> Deoxycytidine + Orthophosphate (R01664, EC 3.1.3.5). Catalysed by 5'-nucleotidase: D3M96_00210; 5'/3'-nucleotidase: surE.
  dCMP <=> dCDP. ATP + dCMP <=> ADP + dCDP (R01665, EC 2.7.4.25). Catalysed by CMP/dCMP kinase: D3M96_12820.
  2'-Deoxy-5-hydroxymethylcytidine-5'-diphosphate => 2'-Deoxy-5-hydroxymethylcytidine-5'-triphosphate. 2'-Deoxy-5-hydroxymethylcytidine-5'-diphosphate + ATP <=> 2'-Deoxy-5-hydroxymethylcytidine-5'-triphosphate + ADP (R00139, EC 2.7.4.6). Catalysed by nucleoside-diphosphate kinase: D3M96_12435.
  dCTP => dUTP. dCTP + H2O <=> dUTP + Ammonia (R02325, EC 3.5.4.13). Catalysed by dCTP deaminase: D3M96_03590.
  CTP => dCTP. CTP + Formate <=> dCTP + CO2 + H2O (R11636, EC 1.1.98.6). Catalysed by ribonucleoside-triphosphate reductase (formate): D3M96_01195.
  3'-UMP => Uridine. 3'-UMP + H2O <=> Uridine + Orthophosphate (R01877, EC 3.1.3.6). Catalysed by 5'/3'-nucleotidase: surE.
  3'-CMP => Cytidine. 3'-CMP + H2O <=> Cytidine + Orthophosphate (R02370, EC 3.1.3.6). Catalysed by 5'/3'-nucleotidase: surE.

Compounds on the reference map, across all species
UDP; DNA; RNA; CMP; CTP; L-Glutamine; UTP; Urea; beta-Alanine; UMP; Uracil; CDP; 5-Phospho-alpha-D-ribose 1-diphosphate; Carbamoyl phosphate; Thymine; Thymidine; 3-Oxopropanoate; dCMP; Orotate; Uridine; (S)-Dihydroorotate; dTDP; dTMP; dUMP; Cytosine; Malonate; 5,6-Dihydrouracil; N-Carbamoyl-L-aspartate; dCTP; dTTP; dUTP; Cytidine; Deoxyuridine; 2-Deoxy-D-ribose 1-phosphate; dCDP; Barbiturate; Deoxycytidine; 3',5'-Cyclic CMP; 3-Hydroxypropanoate; Orotidine 5'-phosphate; Pseudouridine 5'-phosphate; (R)-3-Amino-2-methylpropanoate; dUDP; 3'-UMP; Carbamate; Pseudouridine; Methylmalonate; 2',3'-Cyclic CMP; 2',3'-Cyclic UMP; 5-Methylcytosine; 3-Ureidopropionate; 5-Hydroxymethyldeoxycytidylate; 5-Methylbarbiturate; 3'-CMP; P1,P4-Bis(5'-uridyl) tetraphosphate; 2'-Deoxy-5-hydroxymethylcytidine-5'-diphosphate; 2'-Deoxy-5-hydroxymethylcytidine-5'-triphosphate; 3-Oxo-3-ureidopropanoate; (Z)-3-Ureidoacrylate peracid; (Z)-3-Peroxyaminoacrylate; Aminoacrylate; Ureidoacrylate; 3-Oxo-3-ureidoisobutyrate; (R)-5,6-Dihydrothymine; (R)-3-Ureidoisobutyrate; 3',5'-Cyclic UMP

The pathway described above: Pyrimidine metabolism - Alcaligenes aquatilis
KEGG pathway aaqu00240
Class: Metabolism > Nucleotide metabolism

Modules complete in this genome
  Pyrimidine ribonucleotide biosynthesis, UMP => UDP/UTP,CDP/CTP (M00052)
  Deoxyribonucleotide biosynthesis, ADP/GDP/CDP/UDP => dATP/dGTP/dCTP/dUTP (M00053)

Related pathways
  Pentose phosphate pathway; Arginine biosynthesis; Alanine, aspartate and glutamate metabolism; Valine, leucine and isoleucine degradation; beta-Alanine metabolism
